Organism: Labedella endophytica. Proteins placed by automatic annotation (unreviewed entries).

Sub-pathway: IMP from 5-formamido-1-(5-phospho-D-ribosyl)imidazole-4-carboxamide
Step 1 of 1: IMP cyclohydrolase (EC 3.5.4.10); phosphoribosylaminoimidazolecarboxamide formyltransferase (EC 2.1.2.3). Genes: purH (ELQ94_11505, A0A433JQQ8)
  IMP + H2O = 5-formamido-1-(5-phospho-D-ribosyl)imidazole-4-carboxamide [RHEA:18445]
  (6R)-10-formyltetrahydrofolate + 5-amino-1-(5-phospho-beta-D-ribosyl)imidazole-4-carboxamide = 5-formamido-1-(5-phospho-D-ribosyl)imidazole-4-carboxamide + (6S)-5,6,7,8-tetrahydrofolate [RHEA:22192]

Sub-pathway: N(1)-(5-phospho-D-ribosyl)glycinamide from 5-phospho-alpha-D-ribose 1-diphosphate
Step 1 of 2: amidophosphoribosyltransferase (EC 2.4.2.14). Genes: purF (ELQ94_08375, A0A433JTV4)
  5-phospho-beta-D-ribosylamine + L-glutamate + diphosphate = 5-phospho-alpha-D-ribose 1-diphosphate + L-glutamine + H2O [RHEA:14905]
Step 2 of 2: phosphoribosylamine--glycine ligase (EC 6.3.4.13). Genes: purD (ELQ94_08395, A0A3S0Y0P6)
  5-phospho-beta-D-ribosylamine + glycine + ATP = N(1)-(5-phospho-beta-D-ribosyl)glycinamide + ADP + phosphate + H(+) [RHEA:17453]

Sub-pathway: N(2)-formyl-N(1)-(5-phospho-D-ribosyl)glycinamide from N(1)-(5-phospho-D-ribosyl)glycinamide (10-formyl THF route)
Step 1 of 1: phosphoribosylglycinamide formyltransferase 1 (EC 2.1.2.2). Genes: purN (ELQ94_11500, A0A433JPP8)
  N(1)-(5-phospho-beta-D-ribosyl)glycinamide + (6R)-10-formyltetrahydrofolate = N(2)-formyl-N(1)-(5-phospho-beta-D-ribosyl)glycinamide + (6S)-5,6,7,8-tetrahydrofolate + H(+) [RHEA:15053]

Sub-pathway: 5-amino-1-(5-phospho-D-ribosyl)imidazole from N(2)-formyl-N(1)-(5-phospho-D-ribosyl)glycinamide
Step 1 of 2: phosphoribosylformylglycinamidine synthase (EC 6.3.5.3). Genes: purL (ELQ94_08470, A0A3S1CSM4), purS (ELQ94_08445, A0A433JT55)
  N(2)-formyl-N(1)-(5-phospho-beta-D-ribosyl)glycinamide + L-glutamine + ATP + H2O = 2-formamido-N(1)-(5-O-phospho-beta-D-ribosyl)acetamidine + L-glutamate + ADP + phosphate + H(+) [RHEA:17129]
Step 1 of 2: phosphoribosylformylglycinamidine synthase (EC 6.3.5.3); glutaminase (EC 3.5.1.2). Genes: purQ (ELQ94_08450, A0A3S0XBJ0)
  N(2)-formyl-N(1)-(5-phospho-beta-D-ribosyl)glycinamide + L-glutamine + ATP + H2O = 2-formamido-N(1)-(5-O-phospho-beta-D-ribosyl)acetamidine + L-glutamate + ADP + phosphate + H(+) [RHEA:17129]
  L-glutamine + H2O = L-glutamate + NH4(+) [RHEA:15889]
Step 2 of 2: phosphoribosylformylglycinamidine cyclo-ligase (EC 6.3.3.1). Genes: purM (ELQ94_08380, A0A3S1CSL7)
  2-formamido-N(1)-(5-O-phospho-beta-D-ribosyl)acetamidine + ATP = 5-amino-1-(5-phospho-beta-D-ribosyl)imidazole + ADP + phosphate + H(+) [RHEA:23032]

Sub-pathway: 5-amino-1-(5-phospho-D-ribosyl)imidazole-4-carboxylate from 5-amino-1-(5-phospho-D-ribosyl)imidazole (N5-CAIR route)
Step 1 of 2: 5-(carboxyamino)imidazole ribonucleotide synthase (EC 6.3.4.18). Genes: purK (ELQ94_07515, A0A3S1CSF0)
  5-amino-1-(5-phospho-beta-D-ribosyl)imidazole + hydrogencarbonate + ATP = 5-carboxyamino-1-(5-phospho-D-ribosyl)imidazole + ADP + phosphate + 2 H(+) [RHEA:19317]
Step 2 of 2: 5-(carboxyamino)imidazole ribonucleotide mutase (EC 5.4.99.18). Genes: purE (ELQ94_07510, A0A433JVA9)
  5-carboxyamino-1-(5-phospho-D-ribosyl)imidazole + H(+) = 5-amino-1-(5-phospho-D-ribosyl)imidazole-4-carboxylate [RHEA:13193]

Sub-pathway: 5-amino-1-(5-phospho-D-ribosyl)imidazole-4-carboxamide from 5-amino-1-(5-phospho-D-ribosyl)imidazole-4-carboxylate
Step 1 of 2: phosphoribosylaminoimidazolesuccinocarboxamide synthase (EC 6.3.2.6). Genes: purC (ELQ94_08415, A0A433JTW1)
  5-amino-1-(5-phospho-D-ribosyl)imidazole-4-carboxylate + L-aspartate + ATP = (2S)-2-[5-amino-1-(5-phospho-beta-D-ribosyl)imidazole-4-carboxamido]succinate + ADP + phosphate + 2 H(+) [RHEA:22628]

Sub-pathway: formate from 10-formyl-5,6,7,8-tetrahydrofolate
Step 1 of 1: formyltetrahydrofolate deformylase (EC 3.5.1.10). Genes: purU (ELQ94_11580, A0A3S0X5B6)
  (6R)-10-formyltetrahydrofolate + H2O = (6S)-5,6,7,8-tetrahydrofolate + formate + H(+) [RHEA:19833]

Pathway: IMP biosynthesis via de novo pathway (purine metabolism) in Labedella endophytica.
